Homologous recombination - Rhodanobacter glycinis
KEGG pathway rgl03440
Organism: Rhodanobacter glycinis (Prokaryotes > Bacteria > other Gammaproteobacteria > Rhodanobacter)
The steps and any description are KEGG's general ones. This genome's genes are matched to them by orthology.
Only part of this genome's gene assignments is listed here.
Class: Genetic Information Processing > Replication and repair

Homologous recombination (HR) is essential for the accurate repair of DNA double-strand breaks (DSBs), potentially lethal lesions. HR takes place in the late S-G2 phase of the cell cycle and involves the generation of a single-stranded region of DNA, followed by strand invasion, formation of a Holliday junction, DNA synthesis using the intact strand as a template, branch migration and resolution. It is investigated that RecA/Rad51 family proteins play a central role. The breast cancer susceptibility protein Brca2 and the RecQ helicase BLM (Bloom syndrome mutated) are tumor suppressors that maintain genome integrity, at least in part, through HR.

Genes:
* pnp (CS053_09315): polyribonucleotide nucleotidyltransferase [K00962; EC 2.7.7.8]
* ruvC (CS053_04205): crossover junction endodeoxyribonuclease RuvC [K01159; EC 3.1.21.10]
* CS053_02755: DNA primase [K02316; EC 2.7.7.101]
* polA (CS053_16970): DNA polymerase I [K02335; EC 2.7.7.7]
* dnaE (CS053_13340): DNA polymerase III subunit alpha [K02337; EC 2.7.7.7]
* dnaN (CS053_00580): DNA polymerase III subunit beta [K02338; EC 2.7.7.7]
* CS053_14645: DNA polymerase III subunit chi [K02339; EC 2.7.7.7]
* holA (CS053_05770): DNA polymerase III subunit delta [K02340; EC 2.7.7.7]
* holB (CS053_09195): DNA polymerase III subunit delta' [K02341; EC 2.7.7.7]
* CS053_01720: 3'-5' exonuclease [K02342; EC 2.7.7.7]
* dnaQ (CS053_10635): DNA polymerase III subunit epsilon [K02342; EC 2.7.7.7]
* CS053_09080: DNA polymerase III subunit gamma/tau [K02343; EC 2.7.7.7]
* ssb (CS053_16180): single-stranded DNA-binding protein [K03111]
* ruvA (CS053_04210): Holliday junction branch migration protein RuvA [K03550]
* ruvB (CS053_04225): Holliday junction branch migration DNA helicase RuvB [K03551; EC 5.6.2.4]
* recA (CS053_07405): recombinase RecA [K03553]
* CS053_07410: regulatory protein RecX [K03565]
* recD (CS053_08030): exodeoxyribonuclease V subunit alpha [K03581; EC 3.1.11.5]
* recB (CS053_08035): exodeoxyribonuclease V subunit beta [K03582; EC 3.1.11.5]
* recC (CS053_08040): exodeoxyribonuclease V subunit gamma [K03583; EC 3.1.11.5]
* recO (CS053_10505): DNA repair protein RecO [K03584]
* recF (CS053_00585): DNA replication/repair protein RecF [K03629]
* recN (CS053_09525): DNA repair protein RecN [K03631]
* recQ (CS053_14075): DNA helicase RecQ [K03654; EC 5.6.2.4]
* recG (CS053_15145): ATP-dependent DNA helicase RecG [K03655; EC 5.6.2.4]
* CS053_16980: ATP-dependent DNA helicase [K03657; EC 5.6.2.4]
* CS053_02990: primosomal protein N' [K04066; EC 5.6.2.4]
* recJ (CS053_11640): single-stranded-DNA-specific exonuclease RecJ [K07462; EC 3.1.-.-]
